Acetyl-CoA biosynthesis in Pelagimonas phthalicica

Class: Metabolic intermediate biosynthesis. Proteins placed by automatic annotation (unreviewed entries).

Sub-pathway: acetyl-CoA from acetate
Step 1 of 2: acetate kinase (EC 2.7.2.1). Genes: ackA (TRP8649_04379, A0A238JKB9)
  acetate + ATP = acetyl phosphate + ADP [RHEA:11352]
